Organism: Halomicronema hongdechloris C2206. Proteins placed by automatic annotation (unreviewed entries).

Member: anhydro-N-acetylmuramic acid kinase (EC 2.7.1.170). Genes: anmK (XM38_051890, A0A1Z3HV84)
  1,6-anhydro-N-acetyl-beta-muramate + ATP + H2O = N-acetyl-D-muramate 6-phosphate + ADP + H(+) [RHEA:24952]

Pathway: 1,6-anhydro-N-acetylmuramate degradation (amino-sugar metabolism) in Halomicronema hongdechloris C2206.
